Lipopolysaccharide biosynthesis in Halpernia frigidisoli

Class: Bacterial outer membrane biogenesis. Proteins placed by automatic annotation (unreviewed entries).

Member: 3-deoxy-8-phosphooctulonate synthase (EC 2.5.1.55). Genes: SAMN05443292_0852 (A0A1I3E3I9)
  D-arabinose 5-phosphate + phosphoenolpyruvate + H2O = 3-deoxy-alpha-D-manno-2-octulosonate-8-phosphate + phosphate [RHEA:14053]
